Cholinergic synapse - Orcinus orca (killer whale)
KEGG pathway oor04725
Organism: Orcinus orca (killer whale) (Eukaryotes > Animals > Mammals > Artiodactyla)
Projected from a reference pathway through KEGG orthologs, so not all of it need apply to this organism.
Class: Organismal Systems > Nervous system

## Interactions and regulation (reference wiring, genes placed by orthology)
Calcium cation activates PRKCA/PRKCB/PRKCG.
Acetylcholine activates CHRM2, CHRM4, CHRNA7, CHRM1/CHRM3/CHRM5, CHRM5, CHRM3, CHRM1 and CHRNA7 group (CHRNA7, CHRNA4, CHRNB2, CHRNA3, CHRNA6, 101277114 [CHRNB4]).
CHRM2 activates GNAI1 group (GNAI1, GNAI2, GNAI3, GNB1, GNB2, GNB3, GNB4, GNB5, GNG2, GNG3, GNG4, GNG5, GNG7, GNG8, GNG10, GNG11, GNG12, GNG13, GNGT1, GNGT2, 101284566 [GNAO], 101276063 [GNG5], 117197871 [GNG5], 117202794 [GNG5], 117202637 [GNG10]).
GNAI1 group inhibits CACNA1A/CACNA1B.
CHRM4 activates GNAI1 group.
CHRM1 activates GNA11/101279781 [GNAQ].
GNA11/101279781 [GNAQ] activates PLCB1 group (PLCB1, PLCB4, PLCB3, PLCB2).
PLCB1 group activates D-myo-Inositol 1,4,5-trisphosphate and Diacylglycerol.
Diacylglycerol activates PRKCA/PRKCB/PRKCG.
D-myo-Inositol 1,4,5-trisphosphate activates ITPR1/ITPR2/ITPR3.
CHRM3 activates GNA11/101279781 [GNAQ].
CHRM5 activates GNA11/101279781 [GNAQ].
GNAI1 group activates KCNJ3/KCNJ6 and PIK3CG/PIK3R5/PIK3R6.
GNAI1 group inhibits ADCY1 group (ADCY1, ADCY2, ADCY3, ADCY4, ADCY5, ADCY6, ADCY7, ADCY8, ADCY9).
PIK3CG/PIK3R5/PIK3R6 indirectly activates HRAS group (HRAS, KRAS, NRAS, 101271947 [HRAS]).
HRAS group indirectly activates MAP2K1.
MAP2K1 activates MAPK1/MAPK3 by phosphorylation.
MAPK1/MAPK3 activates FOS.
ADCY1 group activates 3',5'-Cyclic AMP.
3',5'-Cyclic AMP activates PRKACA/PRKACB.
PRKACA/PRKACB activates Sodium cation/Calcium cation.
PRKACA/PRKACB activates ADCY1 group.
PRKACA/PRKACB indirectly activates MAPK1/MAPK3.
Sodium cation/Calcium cation activates CAMK2D group (CAMK2D, CAMK2A, CAMK2G, CAMK2B, CAMK4) and FYN.
FYN activates PIK3CA group (PIK3CA, PIK3CD, PIK3CB, PIK3R3, PIK3R2, PIK3R1).
PIK3CA group activates AKT2/AKT1/AKT3 by phosphorylation.
AKT2/AKT1/AKT3 activates BCL2.
CAMK2D group indirectly activates MAPK1/MAPK3.
MAPK1/MAPK3 indirectly activates CREB1 group (CREB1, ATF4, CREB3, CREB3L2, CREB3L1, CREB3L4, CREB3L3, CREB5).

## Genes
CHAT (101288890): choline O-acetyltransferase [K00623; EC 2.3.1.6]
PIK3CA (101278075): phosphatidylinositol 4,5-bisphosphate 3-kinase catalytic subunit alpha isoform [K00922; EC 2.7.1.153]
PIK3CD (101278974): phosphatidylinositol 4,5-bisphosphate 3-kinase catalytic subunit delta isoform isoform X2 [K00922; EC 2.7.1.153]
PIK3CB (101283011): phosphatidylinositol 4,5-bisphosphate 3-kinase catalytic subunit beta isoform isoform X1 [K00922; EC 2.7.1.153]
ACHE (101274257): acetylcholinesterase isoform X1 [K01049; EC 3.1.1.7]
BCL2 (101276750): apoptosis regulator Bcl-2 [K02161]
PIK3R3 (101277568): phosphatidylinositol 3-kinase regulatory subunit gamma isoform X1 [K02649]
PIK3R2 (101281352): phosphatidylinositol 3-kinase regulatory subunit beta isoform X2 [K02649]
PIK3R1 (101285437): phosphatidylinositol 3-kinase regulatory subunit alpha isoform X1 [K02649]
PRKCA (101276350): protein kinase C alpha type [K02677; EC 2.7.11.13]
101271947: GTPase HRas-like isoform X4 [K02833]
HRAS (101286301): GTPase HRas isoform X2 [K02833]
CHRM1 (101285827): muscarinic acetylcholine receptor M1 [K04129]
CHRM2 (101284832): muscarinic acetylcholine receptor M2 [K04130]
CHRM3 (101287282): muscarinic acetylcholine receptor M3 [K04131]
CHRM4 (101286932): muscarinic acetylcholine receptor M4 [K04132]
CHRM5 (101290143): muscarinic acetylcholine receptor M5 [K04133]
CACNA1A (101275783): voltage-dependent P/Q-type calcium channel subunit alpha-1A isoform X1 [K04344]
PRKACA (101272376): cAMP-dependent protein kinase catalytic subunit alpha [K04345; EC 2.7.11.11]
PRKACB (101273911): cAMP-dependent protein kinase catalytic subunit beta isoform X1 [K04345; EC 2.7.11.11]
GNG12 (101281533): guanine nucleotide-binding protein G(I)/G(S)/G(O) subunit gamma-12 [K04347]
MAP2K1 (101286388): dual specificity mitogen-activated protein kinase kinase 1 [K04368; EC 2.7.12.2]
MAPK1 (101273287): mitogen-activated protein kinase 1 isoform X1 [K04371; EC 2.7.11.24]
MAPK3 (101289394): mitogen-activated protein kinase 3 [K04371; EC 2.7.11.24]
ATF4 (101283438): cyclic AMP-dependent transcription factor ATF-4 [K04374]
FOS (101286650): protein c-Fos [K04379]
AKT2 (101272095): RAC-beta serine/threonine-protein kinase isoform X1 [K04456; EC 2.7.11.1]
AKT1 (101273316): RAC-alpha serine/threonine-protein kinase isoform X2 [K04456; EC 2.7.11.1]
AKT3 (101288103): RAC-gamma serine/threonine-protein kinase isoform X2 [K04456; EC 2.7.11.1]
CAMK2D (101269181): calcium/calmodulin-dependent protein kinase type II subunit delta isoform X16 [K04515; EC 2.7.11.17]
CAMK2A (101271879): calcium/calmodulin-dependent protein kinase type II subunit alpha isoform X1 [K04515; EC 2.7.11.17]
CAMK2G (101281498): calcium/calmodulin-dependent protein kinase type II subunit gamma isoform X8 [K04515; EC 2.7.11.17]
CAMK2B (101287513): calcium/calmodulin-dependent protein kinase type II subunit beta isoform X5 [K04515; EC 2.7.11.17]
101284566: guanine nucleotide-binding protein G(o) subunit alpha [K04534]
GNB1 (101282575): guanine nucleotide-binding protein G(I)/G(S)/G(T) subunit beta-1 [K04536]
GNB2 (101277504): guanine nucleotide-binding protein G(I)/G(S)/G(T) subunit beta-2 [K04537]
GNB4 (101277343): guanine nucleotide-binding protein subunit beta-4 isoform X1 [K04538]
GNB5 (101270085): guanine nucleotide-binding protein subunit beta-5 isoform X2 [K04539]
GNG3 (101282693): guanine nucleotide-binding protein G(I)/G(S)/G(O) subunit gamma-3 [K04540]
GNG4 (101271265): guanine nucleotide-binding protein G(I)/G(S)/G(O) subunit gamma-4 [K04541]
101276063: guanine nucleotide-binding protein G(I)/G(S)/G(O) subunit gamma-5 [K04542]
117197871: guanine nucleotide-binding protein G(I)/G(S)/G(O) subunit gamma-5 [K04542]
GNG5 (117202102): guanine nucleotide-binding protein G(I)/G(S)/G(O) subunit gamma-5 [K04542]
117202794: guanine nucleotide-binding protein G(I)/G(S)/G(O) subunit gamma-5 [K04542]
GNG7 (117198830): guanine nucleotide-binding protein G(I)/G(S)/G(O) subunit gamma-7 [K04543]
GNG8 (117201789): guanine nucleotide-binding protein G(I)/G(S)/G(O) subunit gamma-8 [K04544]
GNG10 (105747741): guanine nucleotide-binding protein G(I)/G(S)/G(O) subunit gamma-10 [K04545]
117202637: guanine nucleotide-binding protein G(I)/G(S)/G(O) subunit gamma-10 [K04545]
GNG11 (101290360): guanine nucleotide-binding protein G(I)/G(S)/G(O) subunit gamma-11 [K04546]
GNG13 (117201513): guanine nucleotide-binding protein G(I)/G(S)/G(O) subunit gamma-13 [K04547]
GNGT1 (101269282): guanine nucleotide-binding protein G(T) subunit gamma-T1 [K04548]
GNGT2 (117197734): guanine nucleotide-binding protein G(I)/G(S)/G(O) subunit gamma-T2 [K04549]
GNAI1 (101271719): guanine nucleotide-binding protein G(i) subunit alpha-1 [K04630]
GNAI2 (101276500): guanine nucleotide-binding protein G(i) subunit alpha-2 [K04630]
GNAI3 (101277471): guanine nucleotide-binding protein G(i) subunit alpha-3 [K04630]
101279781: guanine nucleotide-binding protein G(q) subunit alpha [K04634]
GNA11 (101269696): guanine nucleotide-binding protein subunit alpha-11 [K04635]
CHRNA3 (101277358): neuronal acetylcholine receptor subunit alpha-3 [K04805]
CHRNA4 (101272643): neuronal acetylcholine receptor subunit alpha-4 [K04806]
CHRNA6 (101287604): nicotinic acetylcholine receptor alpha-6 [K04808]
CHRNA7 (101280887): neuronal acetylcholine receptor subunit alpha-7 [K04809]
CHRNB2 (101278948): neuronal acetylcholine receptor subunit beta-2 [K04813]
101277114: neuronal acetylcholine receptor subunit beta-4 [K04815]
CACNA1B (101272416): voltage-dependent N-type calcium channel subunit alpha-1B isoform X1 [K04849]
CACNA1C (101272740): voltage-dependent L-type calcium channel subunit alpha-1C isoform X7 [K04850]
CACNA1D (101276749): voltage-dependent L-type calcium channel subunit alpha-1D isoform X1 [K04851]
CACNA1F (101281199): voltage-dependent L-type calcium channel subunit alpha-1F isoform X11 [K04853]
CACNA1S (101275416): voltage-dependent L-type calcium channel subunit alpha-1S isoform X1 [K04857]
KCNQ1 (101277283): potassium voltage-gated channel KQT-like subfamily member 1 [K04926]
KCNQ2 (101272900): potassium voltage-gated channel KQT-like subfamily member 2 [K04927]
KCNQ3 (101272412): potassium voltage-gated channel KQT-like subfamily member 3 [K04928]
KCNQ4 (101279200): potassium voltage-gated channel KQT-like subfamily member 4 [K04929]
KCNQ5 (101277341): potassium voltage-gated channel KQT-like subfamily member 5 [K04930]
ITPR1 (101282737): inositol 1,4,5-trisphosphate receptor type 1 isoform X2 [K04958]
ITPR2 (101281155): inositol 1,4,5-trisphosphate receptor type 2 isoform X1 [K04959]
ITPR3 (101280894): inositol 1,4,5-trisphosphate receptor type 3 isoform X1 [K04960]
KCNJ2 (101280919): potassium inwardly-rectifying channel subfamily J member 2 [K04996]
KCNJ3 (101288928): G protein-activated inward rectifier potassium channel 1 isoform X1 [K04997]
KCNJ6 (101271724): G protein-activated inward rectifier potassium channel 2 [K05000]
KCNJ12 (101275421): potassium inwardly-rectifying channel subfamily J member 12/18 [K05005]
KCNJ14 (101270134): potassium inwardly-rectifying channel subfamily J member 14 [K05007]
FYN (101279266): tyrosine-protein kinase Fyn isoform X2 [K05703; EC 2.7.10.2]
PLCB1 (101270548): 1-phosphatidylinositol 4,5-bisphosphate phosphodiesterase beta-1 isoform X1 [K05858; EC 3.1.4.11]
PLCB4 (101270961): 1-phosphatidylinositol 4,5-bisphosphate phosphodiesterase beta-4 isoform X1 [K05858; EC 3.1.4.11]
PLCB3 (101274558): 1-phosphatidylinositol 4,5-bisphosphate phosphodiesterase beta-3 isoform X1 [K05858; EC 3.1.4.11]
PLCB2 (101281417): 1-phosphatidylinositol 4,5-bisphosphate phosphodiesterase beta-2 isoform X9 [K05858; EC 3.1.4.11]
CAMK4 (101273696): calcium/calmodulin-dependent protein kinase type IV isoform X1 [K05869; EC 2.7.11.17]
CREB1 (101287685): cyclic AMP-responsive element-binding protein 1 isoform X2 [K05870]
GNB3 (101286052): guanine nucleotide-binding protein G(I)/G(S)/G(T) subunit beta-3 [K07825]
GNG2 (101270764): guanine nucleotide-binding protein G(I)/G(S)/G(O) subunit gamma-2 [K07826]
KRAS (101281897): GTPase KRas isoform X2 [K07827]
NRAS (101276138): GTPase NRas [K07828]
ADCY1 (101278368): adenylate cyclase type 1 isoform X1 [K08041; EC 4.6.1.1]
ADCY2 (101286207): adenylate cyclase type 2 [K08042; EC 4.6.1.1]
ADCY3 (101283651): adenylate cyclase type 3 isoform X1 [K08043; EC 4.6.1.1]
ADCY4 (101289858): adenylate cyclase type 4 isoform X2 [K08044; EC 4.6.1.1]
ADCY5 (101283178): adenylate cyclase type 5 isoform X2 [K08045; EC 4.6.1.1]
ADCY6 (101273023): adenylate cyclase type 6 isoform X1 [K08046; EC 4.6.1.1]
ADCY7 (101273592): adenylate cyclase type 7 isoform X1 [K08047; EC 4.6.1.1]
ADCY8 (101273171): adenylate cyclase type 8 isoform X1 [K08048; EC 4.6.1.1]
ADCY9 (101281654): adenylate cyclase type 9 [K08049; EC 4.6.1.1]
CREB5 (101289047): cyclic AMP-responsive element-binding protein 5 isoform X4 [K09047]
CREB3 (101272184): cyclic AMP-responsive element-binding protein 3 isoform X1 [K09048]
CREB3L2 (101283835): cyclic AMP-responsive element-binding protein 3-like protein 2 [K09048]
CREB3L1 (101284966): cyclic AMP-responsive element-binding protein 3-like protein 1 [K09048]
CREB3L4 (101286338): cyclic AMP-responsive element-binding protein 3-like protein 4 isoform X3 [K09048]
CREB3L3 (101287411): cyclic AMP-responsive element-binding protein 3-like protein 3 isoform X2 [K09048]
SLC5A7 (101273476): solute carrier family 5 (high affinity choline transporter), member 7 [K14387]
SLC18A3 (101289142): vesicular acetylcholine transporter [K14636]
PRKCB (101277002): protein kinase C beta type isoform X1 [K19662; EC 2.7.11.13]
PRKCG (101276418): protein kinase C gamma type isoform X1 [K19663; EC 2.7.11.13]
PIK3CG (101281782): phosphatidylinositol 4,5-bisphosphate 3-kinase catalytic subunit gamma isoform isoform X1 [K21289; EC 2.7.1.153]
PIK3R5 (101275667): phosphoinositide 3-kinase regulatory subunit 5 isoform X1 [K21290]
PIK3R6 (101275916): phosphoinositide 3-kinase regulatory subunit 6 isoform X1 [K21290]
